Lipid metabolism > lipid trafficking > endoplasmic reticulum-plastid lipid transfer > TGD lipid importer complex
Tripterygium wilfordii, MapMan bin assignment (PLAZA 5.0)

Identifier: 5.8.2.2
Parent bin: Lipid metabolism > lipid trafficking > endoplasmic reticulum-plastid lipid transfer
Child terms with annotated genes: Lipid metabolism > lipid trafficking > endoplasmic reticulum-plastid lipid transfer > TGD lipid importer complex > permease component TGD1 (2); Lipid metabolism > lipid trafficking > endoplasmic reticulum-plastid lipid transfer > TGD lipid importer complex > substrate binding component TGD2 (1); Lipid metabolism > lipid trafficking > endoplasmic reticulum-plastid lipid transfer > TGD lipid importer complex > ATPase component TGD3 (1)

Lipid metabolism > lipid trafficking > endoplasmic reticulum-plastid lipid transfer > TGD lipid importer complex > permease component TGD1 (2):
- TWI34G1086
- TWI60G1035

Lipid metabolism > lipid trafficking > endoplasmic reticulum-plastid lipid transfer > TGD lipid importer complex > substrate binding component TGD2 (1):
TWI38G0996

Lipid metabolism > lipid trafficking > endoplasmic reticulum-plastid lipid transfer > TGD lipid importer complex > ATPase component TGD3 (1):
TWI75G0896
